N(7)-methylguanine-tRNA biosynthesis in Micromonospora phaseoli

Class: tRNA modification. Proteins placed by automatic annotation (unreviewed entries).

Member: tRNA (guanine(46)-N(7))-methyltransferase (EC 2.1.1.33). Genes: trmB (SAMN05443287_101691, A0A1H6SSI8)
  guanosine(46) in tRNA + S-adenosyl-L-methionine = N(7)-methylguanosine(46) in tRNA + S-adenosyl-L-homocysteine [RHEA:42708]
